A KEGG organism pathway
Organism: Eptesicus fuscus (big brown bat) (Eukaryotes > Animals > Mammals > Chiroptera)
Derived from the reference map by orthology, which does not show that the pathway is active here.

Interactions and regulation (reference wiring, genes placed by orthology)
  Key: -> activation, -| inhibition, => induced expression, =| repressed expression, --- binding, -+- dissociation, ..> indirect effect, -/- lost interaction, ... state change.
  103299676 [ZAP70] -> LAT (phosphorylation)
  LAT -> PLCG1
  PRKCQ -> CARD10/CARD11/CARD14 (phosphorylation)
  IL1B -> IL1R1
  IL1R1 -> the complex of IRAK1/IRAK4 + MYD88 + TRAF6
  the complex of IRAK1/IRAK4 + MYD88 + TRAF6 -> the complex of TAB1/TAB2/TAB3 + MAP3K7
  129148251 [IGH] --- SYK
  SYK -> BTK (phosphorylation)
  the complex of BTK + BLNK -> PLCG2
  PRKCB -> CARD10/CARD11/CARD14 (phosphorylation)
  TNF -> TNFRSF1A
  TNFRSF1A -> the complex of TRAF2/TRAF5 + RIPK1 + TRADD
  the complex of TRAF2/TRAF5 + RIPK1 + TRADD -> the complex of TAB1/TAB2/TAB3 + MAP3K7
  EDA -> EDAR
  EDAR --- EDARADD
  EDARADD --- TRAF6
  TRAF6 -> the complex of TAB1/TAB2/TAB3 + MAP3K7
  EDA -> EDA2R
  EDA2R --- the complex of TRAF3 + TRAF6
  the complex of TRAF3 + TRAF6 -> the complex of TAB1/TAB2/TAB3 + MAP3K7
  BIRC3/BIRC2 ubiquitinates RIPK1
  CYLD -| TRAF6
  MAP3K7 -> IKBKB (phosphorylation)
  IKBKB phosphorylates NFKBIA
  NFKBIA -+- the complex of NFKB1 + RELA
  the complex of NFKB1 + RELA => BIRC3/BIRC2; XIAP; BCL2L1; BCL2; GADD45A/GADD45B/GADD45G; TRAF1/TRAF2; BCL2A1; NFKB2; CXCL8/129150475 [IL8]; IL1B; TNF; TNFAIP3; NFKBIA; PTGS2; 103293207 [CCL4]/103297026 [CCL4]; 103288017 [CXCL1_2_3]/103288018 [CXCL1_2_3]/129151883 [CXCL1_2_3]; VCAM1
  NFKB1 => 103290542 [CFLAR]
  CD14 -> TLR4
  TLR4 -> the complex of TIRAP + MYD88; the complex of TICAM2 + TICAM1
  the complex of TICAM2 + TICAM1 -> the complex of RIPK1 + TRAF6
  the complex of RIPK1 + TRAF6 -> the complex of TAB1/TAB2/TAB3 + MAP3K7
  the complex of TIRAP + MYD88 -> the complex of IRAK1/IRAK4 + TRAF6
  the complex of IRAK1/IRAK4 + TRAF6 -> the complex of TAB1/TAB2/TAB3 + MAP3K7
  TRIM25/103298405 [TRIM25] ubiquitinates RIGI
  RIGI -> TRAF2/TRAF6
  TRAF2/TRAF6 -> the complex of TAB1/TAB2/TAB3 + MAP3K7
  PPP1R13L -| RELA
  CD40LG -> CD40
  CD40 --- TRAF6; the complex of TRAF2 + TRAF3
  the complex of TRAF2 + TRAF3 -> MAP3K14
  MAP3K14 -> CHUK (phosphorylation)
  CHUK -> NFKB2 (phosphorylation)
  BIRC3/BIRC2 ubiquitinates TRAF3
  CSNK2A2/CSNK2A1/CSNK2B phosphorylates NFKBIA
  NFKBIA -+- the complex of NFKB1 + RELA
  the complex of NFKB1 + RELA => BCL2L1; BCL2A1
  NFKBIA -+- the complex of NFKB1 + RELA
  the complex of NFKB1 + RELA => PLAU; BCL2L1
  TNFSF11 -> TNFRSF11A
  TNFRSF11A --- the complex of TRAF6 + TRAF2
  the complex of TRAF6 + TRAF2 -> MAP3K14; the complex of TAB1/TAB2/TAB3 + MAP3K7
  the complex of LTA + LTB -> LTBR
  LTBR --- the complex of TRAF2 + TRAF5; the complex of TRAF2 + TRAF3
  the complex of TRAF2 + TRAF5 -> MAP3K14
  MAP3K14 -> the complex of TAB1/TAB2/TAB3 + MAP3K7
  the complex of TRAF2 + TRAF3 -> MAP3K14
  TNFSF14 -> LTBR
  TNFSF13B -> TNFRSF13C
  TNFRSF13C --- the complex of TRAF2 + TRAF3
  the complex of TRAF2 + TRAF3 -> MAP3K14; BTK
  BTK -> the complex of IKBKG + CHUK + IKBKB
  EDA2R --- the complex of TRAF3 + TRAF6
  the complex of TRAF3 + TRAF6 -> MAP3K14
  the complex of RELB + NFKB2 => 103291813 [CCL13]; CCL19; CCL21; CXCL12; TNFSF13B; ICAM1

Genes
  PLCG1 (103303954): 1-phosphatidylinositol 4,5-bisphosphate phosphodiesterase gamma-1 [K01116; EC 3.1.4.11]
  PLAU (103289457): urokinase-type plasminogen activator [K01348; EC 3.4.21.73]
  BCL2 (103303728): apoptosis regulator Bcl-2 isoform X3 [K02161]
  BCL2A1 (103304291): bcl-2-related protein A1 [K02162]
  NFKB1 (103299786): nuclear factor NF-kappa-B p105 subunit [K02580]
  RIPK1 (103302882): receptor-interacting serine/threonine-protein kinase 1 isoform X1 [K02861; EC 2.7.11.1]
  CSNK2A2 (103284542): casein kinase II subunit alpha' [K03097; EC 2.7.11.1]
  CSNK2A1 (103285597): LOW QUALITY PROTEIN: casein kinase II subunit alpha [K03097; EC 2.7.11.1]
  CSNK2B (103300471): casein kinase II subunit beta isoform X2 [K03115]
  TNF (103300478): tumor necrosis factor isoform X1 [K03156]
  LTB (103300477): lymphotoxin-beta [K03157]
  TNFRSF1A (103289002): tumor necrosis factor receptor superfamily member 1A [K03158]
  LTBR (103289004): tumor necrosis factor receptor superfamily member 3 isoform X1 [K03159]
  CD40 (103301981): tumor necrosis factor receptor superfamily member 5 [K03160]
  CD40LG (103302105): CD40 ligand [K03161]
  TRADD (103284564): tumor necrosis factor receptor type 1-associated DEATH domain protein isoform X2 [K03171]
  TRAF1 (103295679): TNF receptor-associated factor 1 isoform X1 [K03172]
  TRAF2 (103295968): TNF receptor-associated factor 2 [K03173; EC 2.3.2.27]
  TRAF3 (103301807): TNF receptor-associated factor 3 [K03174]
  TRAF6 (103290874): TNF receptor-associated factor 6 [K03175; EC 2.3.2.27]
  IL1R1 (103296831): interleukin-1 receptor type 1 isoform X1 [K04386]
  CD14 (103289828): monocyte differentiation antigen CD14 [K04391]
  GADD45A (103284106): growth arrest and DNA damage-inducible protein GADD45 alpha isoform X1 [K04402]
  GADD45B (103294264): growth arrest and DNA damage-inducible protein GADD45 beta [K04402]
  GADD45G (103299999): growth arrest and DNA damage-inducible protein GADD45 gamma [K04402]
  TAB1 (103288851): TGF-beta-activated kinase 1 and MAP3K7-binding protein 1 [K04403]
  TAB2 (103302357): TGF-beta-activated kinase 1 and MAP3K7-binding protein 2 isoform X1 [K04404]
  MAP3K7 (103293777): mitogen-activated protein kinase kinase kinase 7 isoform X2 [K04427; EC 2.7.11.25]
  MAP3K14 (103293009): mitogen-activated protein kinase kinase kinase 14 [K04466; EC 2.7.11.25]
  CHUK (103288473): inhibitor of nuclear factor kappa-B kinase subunit alpha isoform X1 [K04467; EC 2.7.11.10]
  NFKB2 (103288512): nuclear factor NF-kappa-B p100 subunit isoform X1 [K04469]
  IL1B (103303246): interleukin-1 beta [K04519]
  BCL2L1 (103285583): bcl-2-like protein 1 [K04570]
  103290542: CASP8 and FADD-like apoptosis regulator [K04724]
  XIAP (103301896): E3 ubiquitin-protein ligase XIAP [K04725; EC 2.3.2.27]
  MYD88 (103298161): myeloid differentiation primary response protein MyD88 isoform X1 [K04729]
  IRAK1 (103302249): interleukin-1 receptor-associated kinase 1 isoform X1 [K04730; EC 2.7.11.1]
  IRAK4 (103285212): interleukin-1 receptor-associated kinase 4 isoform X2 [K04733; EC 2.7.11.1]
  NFKBIA (103301979): NF-kappa-B inhibitor alpha [K04734]
  RELA (103291087): transcription factor p65 isoform X1 [K04735]
  TNFRSF11A (103305060): tumor necrosis factor receptor superfamily member 11A [K05147]
  TNFRSF13C (129149697): tumor necrosis factor receptor superfamily member 13C [K05151]
  EDAR (103297437): tumor necrosis factor receptor superfamily member EDAR [K05162]
  EDA2R (103301879): tumor necrosis factor receptor superfamily member 27 [K05163]
  LBP (103293402): lipopolysaccharide-binding protein [K05399]
  114234461: lipopolysaccharide-binding protein [K05399]
  LY96 (103293936): lymphocyte antigen 96 isoform X1 [K05400]
  TIRAP (103287175): toll/interleukin-1 receptor domain-containing adapter protein [K05403]
  TICAM2 (103288708): TRIF-related adaptor molecule [K05409]
  LTA (103300479): lymphotoxin-alpha [K05468]
  TNFSF11 (103289655): tumor necrosis factor ligand superfamily member 11 [K05473]
  TNFSF13B (103288234): tumor necrosis factor ligand superfamily member 13B isoform X1 [K05476]
  TNFSF14 (103294184): tumor necrosis factor ligand superfamily member 14 [K05477]
  EDA (103299100): ectodysplasin-A isoform X1 [K05480]
  103288017: growth-regulated protein homolog gamma-like [K05505]
  103288018: growth-regulated protein homolog gamma-like [K05505]
  129151883: growth-regulated protein homolog gamma-like isoform X1 [K05505]
  CCL19 (103286618): C-C motif chemokine 19 [K05512]
  TICAM1 (103294388): TIR domain-containing adapter molecule 1 [K05842]
  LYN (103287627): tyrosine-protein kinase Lyn isoform X1 [K05854; EC 2.7.10.2]
  SYK (103300004): tyrosine-protein kinase SYK [K05855; EC 2.7.10.2]
  LCK (103300142): tyrosine-protein kinase Lck isoform X1 [K05856; EC 2.7.10.2]
  PLCG2 (103284403): 1-phosphatidylinositol 4,5-bisphosphate phosphodiesterase gamma-2 [K05859; EC 3.1.4.11]
  ICAM1 (103301176): intercellular adhesion molecule 1 [K06490]
  VCAM1 (103291127): vascular cell adhesion protein 1 isoform X2 [K06527]
  129148251: uncharacterized protein LOC129148251 [K06856]
  IKBKB (103288179): inhibitor of nuclear factor kappa-B kinase subunit beta [K07209; EC 2.7.11.10]
  IKBKG (103302255): NF-kappa-B essential modulator [K07210]
  103299676: tyrosine-protein kinase ZAP-70 [K07360; EC 2.7.10.2]
  LAT (103300825): linker for activation of T-cells family member 1 [K07362]
  CARD11 (103299195): caspase recruitment domain-containing protein 11 [K07367]
  BCL10 (103284169): B-cell lymphoma/leukemia 10 [K07368]
  MALT1 (103293287): mucosa-associated lymphoid tissue lymphoma translocation protein 1 isoform X1 [K07369; EC 3.4.22.-]
  BTK (103299705): tyrosine-protein kinase BTK [K07370; EC 2.7.10.2]
  BLNK (103288634): B-cell linker protein [K07371]
  CYLD (103295891): ubiquitin carboxyl-terminal hydrolase CYLD isoform X1 [K08601; EC 3.4.19.12]
  RELB (103301400): transcription factor RelB [K09253]
  TRAF5 (103290060): TNF receptor-associated factor 5 [K09849]
  129150475: interleukin-8-like [K10030]
  CXCL8 (129150773): interleukin-8 [K10030]
  CXCL12 (103292845): stromal cell-derived factor 1 isoform X1 [K10031]
  PIDD1 (103302570): p53-induced death domain-containing protein 1 [K10130]
  TLR4 (103295671): toll-like receptor 4 [K10160]
  103287656: ubiquitin-conjugating enzyme E2 I [K10577]
  UBE2I (103290464): SUMO-conjugating enzyme UBC9 isoform X2 [K10577]
  TRIM25 (103291807): E3 ubiquitin/ISG15 ligase TRIM25 [K10652; EC 2.3.2.27]
  103298405: E3 ubiquitin-protein ligase TRIM47-like [K10652; EC 2.3.2.27]
  TNFAIP3 (103305243): tumor necrosis factor alpha-induced protein 3 [K11859; EC 3.4.19.12]
  PTGS2 (103290037): prostaglandin G/H synthase 2 [K11987; EC 1.14.99.1]
  RIGI (103286489): antiviral innate immune response receptor RIG-I isoform X1 [K12646; EC 5.6.2.6]
  TAB3 (103297850): TGF-beta-activated kinase 1 and MAP3K7-binding protein 3 [K12793]
  103293207: C-C motif chemokine 4-like [K12964]
  103297026: C-C motif chemokine 4 [K12964]
  BIRC3 (103292960): baculoviral IAP repeat-containing protein 3 [K16060]
  BIRC2 (103292961): baculoviral IAP repeat-containing protein 2 [K16060]
  CCL21 (103286617): C-C motif chemokine 21 [K16062]
  PIAS4 (103294233): E3 SUMO-protein ligase PIAS4 isoform X1 [K16065; EC 2.3.2.27]
  ERC1 (103296718): ELKS/Rab6-interacting/CAST family member 1 [K16072]
  103291813: C-C motif chemokine 13-like [K16595]
  PRKCQ (103298591): protein kinase C theta type [K18052; EC 2.7.11.13]
  PRKCB (103296210): protein kinase C beta type isoform X1 [K19662; EC 2.7.11.13]
  CARD10 (103288888): caspase recruitment domain-containing protein 10 [K20912]
  CARD14 (103298240): caspase recruitment domain-containing protein 14 [K20913]
  EDARADD (103293517): ectodysplasin-A receptor-associated adapter protein [K23324]
  PARP1 (103304280): poly [ADP-ribose] polymerase 1 [K24070; EC 2.4.2.30]
  PPP1R13L (103301387): relA-associated inhibitor [K27356]

This pathway is NF-kappa B signaling pathway - Eptesicus fuscus (big brown bat).
KEGG pathway efus04064
Class: Environmental Information Processing > Signal transduction
